Clusters of the STRING functional association network
Organism: Oryza glaberrima

Selenoamino acid metabolism, and Methionyl/Leucyl tRNA synthetase: I1NJT1_ORYGL, I1NKX7_ORYGL, I1NST4_ORYGL, I1NXY0_ORYGL, I1P2C6_ORYGL, I1P4T9_ORYGL, I1PD37_ORYGL, I1PSQ9_ORYGL, I1PT00_ORYGL, I1Q2K8_ORYGL, I1Q427_ORYGL, I1Q8B2_ORYGL, I1QNJ1_ORYGL, I1QP12_ORYGL, I1QTV2_ORYGL, I1QU94_ORYGL, I1R8Q3_ORYGL
Selenoamino acid metabolism: I1NKX7_ORYGL, I1P2C6_ORYGL, I1PSQ9_ORYGL, I1PT00_ORYGL, I1Q2K8_ORYGL, I1Q427_ORYGL, I1Q8B2_ORYGL, I1QNJ1_ORYGL, I1QTV2_ORYGL, I1QU94_ORYGL, I1R8Q3_ORYGL
Methionine-tRNA ligase, type 1, and Selenoamino acid metabolism: I1Q2K8_ORYGL, I1Q427_ORYGL, I1QNJ1_ORYGL, I1QTV2_ORYGL, I1QU94_ORYGL, I1R8Q3_ORYGL
glycyl-tRNA aminoacylation, and Valine-tRNA ligase: I1P6S8_ORYGL, I1PKT8_ORYGL, I1PYQ5_ORYGL, I1Q8A1_ORYGL, I1QLF6_ORYGL
NAD(P)H oxidase H2O2-forming activity, and Calcium-dependent protein kinase activity: I1NPS7_ORYGL, I1NRG9_ORYGL, I1NT28_ORYGL, I1NWU2_ORYGL, I1P5W0_ORYGL, I1PER2_ORYGL, I1PGK1_ORYGL, I1PGN4_ORYGL, I1PGP0_ORYGL, I1PNU3_ORYGL, I1PWF8_ORYGL, I1QA26_ORYGL, I1QB47_ORYGL, I1QLD7_ORYGL, I1QP90_ORYGL, I1QQE2_ORYGL, I1R0R2_ORYGL, I1R0R3_ORYGL, I1R1F6_ORYGL, I1R3S5_ORYGL, I1R6Z4_ORYGL
phenylalanyl-tRNA aminoacylation, and Serine-tRNA ligase, type1: I1P8J7_ORYGL, I1PXV1_ORYGL, I1QU99_ORYGL, I1R357_ORYGL, I1R6V3_ORYGL
NAD(P)H oxidase H2O2-forming activity, and Calcium-dependent protein kinase activity: I1NPS7_ORYGL, I1NRG9_ORYGL, I1NT28_ORYGL, I1NWU2_ORYGL, I1P5W0_ORYGL, I1PER2_ORYGL, I1PGP0_ORYGL, I1PNU3_ORYGL, I1PWF8_ORYGL, I1QA26_ORYGL, I1QB47_ORYGL, I1QLD7_ORYGL, I1QP90_ORYGL, I1R0R2_ORYGL, I1R0R3_ORYGL, I1R6Z4_ORYGL
CTP synthase activity, and Sigma factor activity: I1NNG6_ORYGL, I1NXF1_ORYGL, I1NZG9_ORYGL, I1P9X2_ORYGL, I1PY28_ORYGL, I1PY34_ORYGL, I1PY38_ORYGL, I1PYE3_ORYGL, I1QGT9_ORYGL, I1QZW7_ORYGL, I1R751_ORYGL
Sigma factor activity, and CTP synthase activity: I1NNG6_ORYGL, I1PY28_ORYGL, I1PYE3_ORYGL, I1QGT9_ORYGL, I1QZW7_ORYGL, I1R751_ORYGL
NAD(P)H oxidase H2O2-forming activity, and Calcium-dependent protein kinase activity: I1NRG9_ORYGL, I1NT28_ORYGL, I1NWU2_ORYGL, I1P5W0_ORYGL, I1PER2_ORYGL, I1QA26_ORYGL, I1QB47_ORYGL, I1QP90_ORYGL, I1R0R2_ORYGL, I1R0R3_ORYGL, I1R6Z4_ORYGL
NAD(P)H oxidase H2O2-forming activity, and Calcium-dependent protein kinase activity: I1NRG9_ORYGL, I1NWU2_ORYGL, I1P5W0_ORYGL, I1QB47_ORYGL, I1R0R2_ORYGL, I1R0R3_ORYGL
Mixed, incl. Peptidyl-tRNA hydrolase, and YchF, N-terminal: I1NJZ3_ORYGL, I1NQW8_ORYGL, I1NU33_ORYGL, I1PBA0_ORYGL, I1PG29_ORYGL, I1PLF1_ORYGL, I1PXB2_ORYGL, I1PXN6_ORYGL, I1QBE1_ORYGL, I1QGF2_ORYGL, I1QI49_ORYGL, I1QQ45_ORYGL, I1R7T0_ORYGL
Peptidyl-tRNA hydrolase, and YchF, N-terminal: I1NJZ3_ORYGL, I1NQW8_ORYGL, I1PBA0_ORYGL, I1PG29_ORYGL, I1PXB2_ORYGL, I1PXN6_ORYGL, I1QGF2_ORYGL, I1QQ45_ORYGL
Peptidyl-diphthamide metabolic process, and Elongation factor G C-terminus: I1NRI8_ORYGL, I1P140_ORYGL, I1P5E6_ORYGL, I1P5I3_ORYGL, I1PBD7_ORYGL, I1PDX3_ORYGL, I1PMW0_ORYGL, I1PTG3_ORYGL, I1PWH5_ORYGL, I1Q4B9_ORYGL, I1QZ69_ORYGL
Peptidyl-diphthamide metabolic process, and Elongation factor G C-terminus: I1NRI8_ORYGL, I1P5E6_ORYGL, I1P5I3_ORYGL, I1PBD7_ORYGL, I1PWH5_ORYGL, I1Q4B9_ORYGL
Mixed, incl. Strictosidine synthase activity, and tRNA 3-terminal CCA addition: I1NQZ4_ORYGL, I1P095_ORYGL, I1P288_ORYGL, I1P3D0_ORYGL, I1P5R3_ORYGL, I1P5R4_ORYGL, I1P660_ORYGL, I1P6W5_ORYGL, I1P6X7_ORYGL, I1P784_ORYGL, I1P9R7_ORYGL, I1PAH9_ORYGL, I1PK09_ORYGL, I1PKS3_ORYGL, I1PMD6_ORYGL, I1PMD8_ORYGL, I1PQ14_ORYGL, I1PQC2_ORYGL, I1PR68_ORYGL, I1QBC6_ORYGL, I1QBC7_ORYGL, I1QC51_ORYGL, I1QG49_ORYGL, I1QI80_ORYGL, I1QJ17_ORYGL, I1QLI1_ORYGL, I1QNG8_ORYGL, I1QNH1_ORYGL, I1QVK8_ORYGL, I1QXJ7_ORYGL, I1R3W3_ORYGL, I1R4F5_ORYGL, I1R4N5_ORYGL
Mixed, incl. Strictosidine synthase activity, and tRNA 3-terminal CCA addition: I1P095_ORYGL, I1P288_ORYGL, I1P3D0_ORYGL, I1P660_ORYGL, I1P6W5_ORYGL, I1P6X7_ORYGL, I1P784_ORYGL, I1PAH9_ORYGL, I1PK09_ORYGL, I1PKS3_ORYGL, I1PMD6_ORYGL, I1PQ14_ORYGL, I1PQC2_ORYGL, I1PR68_ORYGL, I1QBC6_ORYGL, I1QBC7_ORYGL, I1QC51_ORYGL, I1QG49_ORYGL, I1QI80_ORYGL, I1QJ17_ORYGL, I1QLI1_ORYGL, I1QNG8_ORYGL, I1QNH1_ORYGL, I1QVK8_ORYGL, I1QXJ7_ORYGL, I1R4F5_ORYGL, I1R4N5_ORYGL
Mixed, incl. Strictosidine synthase activity, and tRNA 3-terminal CCA addition: I1P095_ORYGL, I1P288_ORYGL, I1P660_ORYGL, I1P6W5_ORYGL, I1P6X7_ORYGL, I1P784_ORYGL, I1PAH9_ORYGL, I1PK09_ORYGL, I1PKS3_ORYGL, I1PQ14_ORYGL, I1PQC2_ORYGL, I1PR68_ORYGL, I1QBC7_ORYGL, I1QG49_ORYGL, I1QI80_ORYGL, I1QJ17_ORYGL, I1QLI1_ORYGL, I1QNG8_ORYGL, I1QNH1_ORYGL, I1QXJ7_ORYGL, I1R4F5_ORYGL, I1R4N5_ORYGL
Exonuclease, RNase T/DNA polymerase III, and Poly A polymerase head domain: I1P095_ORYGL, I1P288_ORYGL, I1P660_ORYGL, I1P784_ORYGL, I1PAH9_ORYGL, I1PK09_ORYGL, I1PQ14_ORYGL, I1PQC2_ORYGL, I1PR68_ORYGL, I1QG49_ORYGL, I1QI80_ORYGL, I1QJ17_ORYGL, I1QNH1_ORYGL, I1R4N5_ORYGL
RNA exonuclease REXO1/REXO3/REXO4-like, and Oligoribonuclease: I1P095_ORYGL, I1PK09_ORYGL, I1PQC2_ORYGL, I1PR68_ORYGL, I1QI80_ORYGL, I1R4N5_ORYGL
Poly A polymerase head domain, and Dihydrodipicolinate reductase, N-terminus: I1P6W5_ORYGL, I1PKS3_ORYGL, I1QBC7_ORYGL, I1QNG8_ORYGL, I1R4F5_ORYGL
Cytochrome b245, heavy chain, and Pollen maturation: I1NT28_ORYGL, I1PER2_ORYGL, I1QA26_ORYGL, I1QP90_ORYGL, I1R6Z4_ORYGL
Mixed, incl. Protein-lysine N-methyltransferase Efm4/METTL10, and Ribonuclease III: I1NJT8_ORYGL, I1NQR7_ORYGL, I1P848_ORYGL, I1P859_ORYGL, I1PA87_ORYGL, I1PFI5_ORYGL, I1PUA0_ORYGL, I1QI98_ORYGL, I1QL11_ORYGL, I1QX43_ORYGL
Mixed, incl. Protein-lysine N-methyltransferase Efm4/METTL10, and Carboxyterminal post-translational modifications of tubulin: I1NJT8_ORYGL, I1P859_ORYGL, I1PFI5_ORYGL, I1QI98_ORYGL, I1QX43_ORYGL
Mixed, incl. Pseudouridine synthase, catalytic domain superfamily, and GTP binding domain: I1NRF8_ORYGL, I1NS24_ORYGL, I1NVW0_ORYGL, I1NVZ5_ORYGL, I1NVZ8_ORYGL, I1NZ85_ORYGL, I1P0P5_ORYGL, I1P7G8_ORYGL, I1P962_ORYGL, I1PA96_ORYGL, I1PA97_ORYGL, I1PF22_ORYGL, I1PF37_ORYGL, I1PGC7_ORYGL, I1PGL5_ORYGL, I1PGQ5_ORYGL, I1PH93_ORYGL, I1PI66_ORYGL, I1PLI3_ORYGL, I1PPI8_ORYGL, I1PPP3_ORYGL, I1PR22_ORYGL, I1PS24_ORYGL, I1PSB6_ORYGL, I1PUC9_ORYGL, I1PX44_ORYGL, I1PXC7_ORYGL, I1Q2G4_ORYGL, I1Q5B6_ORYGL, I1Q6P2_ORYGL, I1Q909_ORYGL, I1QBX3_ORYGL, I1QCW1_ORYGL, I1QD16_ORYGL, I1QE91_ORYGL, I1QJZ6_ORYGL, I1QK84_ORYGL, I1QLT5_ORYGL, I1QNC9_ORYGL, I1QQR6_ORYGL, I1QR67_ORYGL, I1QU50_ORYGL, I1QUH0_ORYGL, I1QV69_ORYGL, I1QYU7_ORYGL, I1QZW3_ORYGL, I1R1C1_ORYGL, I1R1C2_ORYGL, I1R2A3_ORYGL, I1R571_ORYGL, I1R771_ORYGL
Mixed, incl. Pseudouridine synthase, catalytic domain superfamily, and Alpha/beta knot methyltransferases: I1NRF8_ORYGL, I1NS24_ORYGL, I1NVW0_ORYGL, I1NVZ5_ORYGL, I1NVZ8_ORYGL, I1NZ85_ORYGL, I1P0P5_ORYGL, I1P7G8_ORYGL, I1P962_ORYGL, I1PA96_ORYGL, I1PA97_ORYGL, I1PF37_ORYGL, I1PGQ5_ORYGL, I1PH93_ORYGL, I1PLI3_ORYGL, I1PPI8_ORYGL, I1PS24_ORYGL, I1PSB6_ORYGL, I1PUC9_ORYGL, I1PX44_ORYGL, I1PXC7_ORYGL, I1Q2G4_ORYGL, I1Q5B6_ORYGL, I1Q6P2_ORYGL, I1QBX3_ORYGL, I1QCW1_ORYGL, I1QD16_ORYGL, I1QE91_ORYGL, I1QJZ6_ORYGL, I1QK84_ORYGL, I1QLT5_ORYGL, I1QNC9_ORYGL, I1QR67_ORYGL, I1QU50_ORYGL, I1QUH0_ORYGL, I1QV69_ORYGL, I1QYU7_ORYGL, I1QZW3_ORYGL, I1R1C2_ORYGL, I1R2A3_ORYGL, I1R571_ORYGL, I1R771_ORYGL
Mixed, incl. Pseudouridine synthase, catalytic domain superfamily, and GTP binding domain: I1NRF8_ORYGL, I1NS24_ORYGL, I1NVW0_ORYGL, I1NVZ5_ORYGL, I1NVZ8_ORYGL, I1P0P5_ORYGL, I1P7G8_ORYGL, I1P962_ORYGL, I1PA96_ORYGL, I1PA97_ORYGL, I1PGQ5_ORYGL, I1PH93_ORYGL, I1PLI3_ORYGL, I1PS24_ORYGL, I1PSB6_ORYGL, I1PUC9_ORYGL, I1PX44_ORYGL, I1Q2G4_ORYGL, I1Q5B6_ORYGL, I1Q6P2_ORYGL, I1QBX3_ORYGL, I1QCW1_ORYGL, I1QD16_ORYGL, I1QE91_ORYGL, I1QK84_ORYGL, I1QLT5_ORYGL, I1QNC9_ORYGL, I1QR67_ORYGL, I1QU50_ORYGL, I1QV69_ORYGL, I1QYU7_ORYGL, I1QZW3_ORYGL, I1R2A3_ORYGL, I1R571_ORYGL, I1R771_ORYGL
Pseudouridine synthase, catalytic domain superfamily, and GTP binding domain: I1NRF8_ORYGL, I1NS24_ORYGL, I1NVW0_ORYGL, I1NVZ5_ORYGL, I1NVZ8_ORYGL, I1P0P5_ORYGL, I1P962_ORYGL, I1PA96_ORYGL, I1PA97_ORYGL, I1PGQ5_ORYGL, I1PLI3_ORYGL, I1PS24_ORYGL, I1PX44_ORYGL, I1Q2G4_ORYGL, I1Q5B6_ORYGL, I1Q6P2_ORYGL, I1QBX3_ORYGL, I1QCW1_ORYGL, I1QD16_ORYGL, I1QE91_ORYGL, I1QK84_ORYGL, I1QLT5_ORYGL, I1QNC9_ORYGL, I1QU50_ORYGL, I1QZW3_ORYGL, I1R2A3_ORYGL, I1R571_ORYGL, I1R771_ORYGL
Mixed, incl. Pseudouridine synthase, catalytic domain superfamily, and GTP-binding protein, ribosome biogenesis, YsxC: I1NRF8_ORYGL, I1NS24_ORYGL, I1NVW0_ORYGL, I1NVZ5_ORYGL, I1NVZ8_ORYGL, I1P0P5_ORYGL, I1P962_ORYGL, I1PA96_ORYGL, I1PA97_ORYGL, I1PGQ5_ORYGL, I1PLI3_ORYGL, I1PX44_ORYGL, I1Q2G4_ORYGL, I1Q5B6_ORYGL, I1Q6P2_ORYGL, I1QBX3_ORYGL, I1QCW1_ORYGL, I1QE91_ORYGL, I1QLT5_ORYGL, I1QU50_ORYGL, I1QZW3_ORYGL, I1R571_ORYGL, I1R771_ORYGL
Mixed, incl. Pseudouridine synthase, catalytic domain superfamily, and GTP-binding protein, ribosome biogenesis, YsxC: I1NRF8_ORYGL, I1NS24_ORYGL, I1NVW0_ORYGL, I1NVZ8_ORYGL, I1P962_ORYGL, I1PA96_ORYGL, I1PA97_ORYGL, I1PGQ5_ORYGL, I1PX44_ORYGL, I1Q5B6_ORYGL, I1Q6P2_ORYGL, I1QBX3_ORYGL, I1QCW1_ORYGL, I1QE91_ORYGL, I1QU50_ORYGL, I1QZW3_ORYGL, I1R571_ORYGL, I1R771_ORYGL
Mixed, incl. Enzyme-directed rRNA pseudouridine synthesis, and Pseudouridine synthase, TruD, insertion domain: I1NS24_ORYGL, I1NVW0_ORYGL, I1NVZ8_ORYGL, I1P962_ORYGL, I1PA97_ORYGL, I1PGQ5_ORYGL, I1PX44_ORYGL, I1Q5B6_ORYGL, I1QCW1_ORYGL, I1QU50_ORYGL, I1QZW3_ORYGL, I1R571_ORYGL
Mixed, incl. Ribosomal silencing factor during starvation , and Pseudouridine synthase, TruD, insertion domain: I1NVW0_ORYGL, I1P962_ORYGL, I1PX44_ORYGL, I1QZW3_ORYGL, I1R571_ORYGL
Cysteine-tRNA ligase, and Ribonuclease III domain: I1P7G8_ORYGL, I1PH93_ORYGL, I1PUC9_ORYGL, I1QR67_ORYGL, I1QV69_ORYGL, I1QYU7_ORYGL
Mixed, incl. PP-loop family, and tRNA methylthiolation: I1NZ85_ORYGL, I1PF37_ORYGL, I1PPI8_ORYGL, I1QUH0_ORYGL, I1R1C2_ORYGL
GTPase HflX, and IPP transferase: I1PF22_ORYGL, I1PGL5_ORYGL, I1PPP3_ORYGL, I1Q909_ORYGL, I1R1C1_ORYGL
Pectin lyase fold: I1NKP4_ORYGL, I1NLZ3_ORYGL, I1NMJ1_ORYGL, I1NMJ3_ORYGL, I1NNW0_ORYGL, I1NPT4_ORYGL, I1NRJ5_ORYGL, I1NSB0_ORYGL, I1NU60_ORYGL, I1NWX3_ORYGL, I1NYJ7_ORYGL, I1P6J8_ORYGL, I1P8X4_ORYGL, I1PAH2_ORYGL, I1PGJ5_ORYGL, I1PIW0_ORYGL, I1PLW5_ORYGL, I1PQ68_ORYGL, I1PU47_ORYGL, I1PUU9_ORYGL, I1PXE1_ORYGL, I1PXK0_ORYGL, I1PY02_ORYGL, I1PZH5_ORYGL, I1PZI0_ORYGL, I1Q3L7_ORYGL, I1Q6P6_ORYGL, I1Q8Z7_ORYGL, I1Q900_ORYGL, I1Q901_ORYGL, I1QC21_ORYGL, I1QD60_ORYGL, I1QDG5_ORYGL, I1QGK6_ORYGL, I1QJ55_ORYGL, I1QN67_ORYGL, I1QPZ8_ORYGL, I1QV46_ORYGL, I1QY36_ORYGL, I1QYC5_ORYGL, I1QYZ8_ORYGL, I1QYZ9_ORYGL, I1R1X4_ORYGL, I1R794_ORYGL
Pectin lyase fold: I1NKP4_ORYGL, I1NLZ3_ORYGL, I1NMJ1_ORYGL, I1NMJ3_ORYGL, I1NNW0_ORYGL, I1NPT4_ORYGL, I1NRJ5_ORYGL, I1NSB0_ORYGL, I1NU60_ORYGL, I1NWX3_ORYGL, I1NYJ7_ORYGL, I1P6J8_ORYGL, I1P8X4_ORYGL, I1PAH2_ORYGL, I1PGJ5_ORYGL, I1PIW0_ORYGL, I1PLW5_ORYGL, I1PQ68_ORYGL, I1PU47_ORYGL, I1PUU9_ORYGL, I1PXE1_ORYGL, I1PXK0_ORYGL, I1PZH5_ORYGL, I1PZI0_ORYGL, I1Q6P6_ORYGL, I1Q8Z7_ORYGL, I1Q900_ORYGL, I1Q901_ORYGL, I1QC21_ORYGL, I1QD60_ORYGL, I1QDG5_ORYGL, I1QGK6_ORYGL, I1QV46_ORYGL, I1QY36_ORYGL, I1QYC5_ORYGL, I1QYZ8_ORYGL, I1QYZ9_ORYGL, I1R1X4_ORYGL, I1R794_ORYGL
Pectin lyase fold: I1NKP4_ORYGL, I1NLZ3_ORYGL, I1NMJ1_ORYGL, I1NMJ3_ORYGL, I1NNW0_ORYGL, I1NPT4_ORYGL, I1NRJ5_ORYGL, I1NSB0_ORYGL, I1NU60_ORYGL, I1NWX3_ORYGL, I1NYJ7_ORYGL, I1P6J8_ORYGL, I1P8X4_ORYGL, I1PAH2_ORYGL, I1PGJ5_ORYGL, I1PIW0_ORYGL, I1PUU9_ORYGL, I1PXE1_ORYGL, I1PXK0_ORYGL, I1PZH5_ORYGL, I1PZI0_ORYGL, I1Q8Z7_ORYGL, I1Q900_ORYGL, I1Q901_ORYGL, I1QC21_ORYGL, I1QD60_ORYGL, I1QDG5_ORYGL, I1QV46_ORYGL, I1QYC5_ORYGL, I1QYZ8_ORYGL, I1QYZ9_ORYGL, I1R1X4_ORYGL, I1R794_ORYGL
Pectin lyase fold: I1NKP4_ORYGL, I1NMJ1_ORYGL, I1NNW0_ORYGL, I1NPT4_ORYGL, I1NRJ5_ORYGL, I1NSB0_ORYGL, I1NU60_ORYGL, I1NYJ7_ORYGL, I1P6J8_ORYGL, I1P8X4_ORYGL, I1PAH2_ORYGL, I1PGJ5_ORYGL, I1PIW0_ORYGL, I1PUU9_ORYGL, I1PXE1_ORYGL, I1PZH5_ORYGL, I1PZI0_ORYGL, I1Q8Z7_ORYGL, I1Q901_ORYGL, I1QC21_ORYGL, I1QDG5_ORYGL, I1QV46_ORYGL, I1QYC5_ORYGL, I1QYZ8_ORYGL, I1QYZ9_ORYGL, I1R1X4_ORYGL, I1R794_ORYGL
Pectin lyase fold: I1NKP4_ORYGL, I1NMJ1_ORYGL, I1NNW0_ORYGL, I1NPT4_ORYGL, I1NRJ5_ORYGL, I1NSB0_ORYGL, I1NYJ7_ORYGL, I1P8X4_ORYGL, I1PAH2_ORYGL, I1PGJ5_ORYGL, I1PIW0_ORYGL, I1PUU9_ORYGL, I1PXE1_ORYGL, I1PZH5_ORYGL, I1Q8Z7_ORYGL, I1Q901_ORYGL, I1QC21_ORYGL, I1QDG5_ORYGL, I1QV46_ORYGL, I1QYZ8_ORYGL, I1QYZ9_ORYGL, I1R1X4_ORYGL
